Organism: Sphingobacterium phlebotomi. Proteins placed by automatic annotation (unreviewed entries).

Sub-pathway: (S)-dihydroorotate from bicarbonate
Step 1 of 3: carbamoyl-phosphate synthase (glutamine-hydrolyzing) (EC 6.3.5.5); glutaminase (EC 3.5.1.2). Genes: carA (FXV77_18555, A0A5D4GXA8)
  hydrogencarbonate + L-glutamine + 2 ATP + H2O = carbamoyl phosphate + L-glutamate + 2 ADP + phosphate + 2 H(+) [RHEA:18633]
  L-glutamine + H2O = L-glutamate + NH4(+) [RHEA:15889]
Step 2 of 3: aspartate carbamoyltransferase (EC 2.1.3.2). Genes: pyrB (FXV77_03470, A0A5D4HB11)
  carbamoyl phosphate + L-aspartate = N-carbamoyl-L-aspartate + phosphate + H(+) [RHEA:20013]

Sub-pathway: orotate from (S)-dihydroorotate (quinone route)
Step 1 of 1: dihydroorotate dehydrogenase (quinone) (EC 1.3.5.2). Genes: pyrD (FXV77_10105, A0A5D4H6Y5)
  (S)-dihydroorotate + a quinone = orotate + a quinol [RHEA:30187]

Sub-pathway: UMP from orotate
Step 1 of 2: orotate phosphoribosyltransferase (EC 2.4.2.10). Genes: pyrE (FXV77_18955, A0A5D4GWZ7)
  orotidine 5'-phosphate + diphosphate = orotate + 5-phospho-alpha-D-ribose 1-diphosphate [RHEA:10380]
Step 2 of 2: orotidine-5'-phosphate decarboxylase (EC 4.1.1.23). Genes: pyrF (FXV77_20970, A0A5D4GT85)
  orotidine 5'-phosphate + H(+) = UMP + CO2 [RHEA:11596]

Pathway: UMP biosynthesis via de novo pathway (pyrimidine metabolism) in Sphingobacterium phlebotomi.
